Reactions with no subsystem in unclassified Prevotellaceae (metagenomic species pangenome msp_0495) (part 2 of 2)
Subsystem of Gut microbiome atlas model msp_0495, a genome-scale metabolic model of unclassified Prevotellaceae (metagenomic species pangenome msp_0495). It holds 421 reactions.

205. Phosphatidylserine decarboxylase (Ecoli) (rxn10110), EC 4.1.1.65
   H+ + phosphatidylserine (Ecoli) => CO2 + Phosphatidylethanolamine (Ecoli)  (cytosol)

206. rxn04286
   dTDP-4-oxo-6-deoxy-D-glucose <=> dTDP-3-oxo-6-deoxy-D-glucose  (cytosol)

207. rxn04866, EC 1.1.1.271
   NADPH + H+ + GDP-4-keto-6-L-deoxygalactose => NADP + GDP-L-fucose  (cytosol)

208. GDP-L-fucose:beta-D-galactosyl-R 2-fucosyltransferase (rxn06581), EC 2.4.1.69
   GDP-L-fucose + beta-D-Galactosyl-R <=> GDP + alpha-L-Fucosyl-1,2-beta-D-galactosyl-R  (cytosol)

209. L-iditol:NAD+ 2-oxidoreductase (rxn04943), EC 1.1.1.14
   NADH + H+ + L-Sorbose => NAD + L-Iditol  (cytosol)

210. CoA:NADP+ oxidoreductase (rxn04960), EC 1.8.1.14
   NADPH + H+ + CoA-disulfide => NADP + 2 CoA  (cytosol)

211. 5'-ribonucleotide phosphohydrolase (rxn05050), EC 3.1.3.5
   H2O + 5'-Ribonucleotide => Phosphate + H+ + Ribonucleoside  (cytosol)

212. FACOAL140(ISO) (rxn05247), EC 6.2.1.3
   ATP + CoA + H+ + fa1 => PPi + AMP + fa1coa  (cytosol)

213. isotetradecanoyl-1-acylglycerol-3-phosphate O-acyltransferase (rxn10216), EC 2.3.1.51
   fa1coa + 1-isotetradecanoyl-sn-glycerol 3-phosphate => CoA + 1,2-diisotetradecanoyl-sn-glycerol 3-phosphate  (cytosol)

214. FACOAL150(anteiso) (rxn05248), EC 6.2.1.3
   ATP + CoA + H+ + fa4 => PPi + AMP + fa4coa  (cytosol)

215. anteisopentadecanoyl-1-acylglycerol-3-phosphate O-acyltransferase (rxn10218), EC 2.3.1.51
   fa4coa + 1-anteisopentadecanoyl-sn-glycerol 3-phosphate => CoA + 1,2-dianteisopentadecanoyl-sn-glycerol 3-phosphate  (cytosol)

216. FACOAL150(ISO) (rxn05249), EC 6.2.1.3
   ATP + CoA + H+ + fa3 => PPi + AMP + fa3coa  (cytosol)

217. isopentadecanoyl-1-acylglycerol-3-phosphate O-acyltransferase (rxn10217), EC 2.3.1.51
   fa3coa + 1-isopentadecanoyl-sn-glycerol 3-phosphate => CoA + 1,2-diisopentadecanoyl-sn-glycerol 3-phosphate  (cytosol)

218. FACOAL160(ISO) (rxn05250), EC 6.2.1.3
   ATP + CoA + H+ + fa6 => PPi + AMP + fa6coa  (cytosol)

219. isohexadecanoyl-1-acylglycerol-3-phosphate O-acyltransferase (rxn10219), EC 2.3.1.51
   fa6coa + 1-isohexadecanoyl-sn-glycerol 3-phosphate => CoA + 1,2-diisohexadecanoyl-sn-glycerol 3-phosphate  (cytosol)

220. FACOAL170(anteiso) (rxn05251), EC 6.2.1.3
   ATP + CoA + H+ + fa12 => PPi + AMP + fa12coa  (cytosol)

221. anteisoheptadecanoyl-1-acylglycerol-3-phosphate O-acyltransferase (rxn10215), EC 2.3.1.51
   fa12coa + 1-anteisoheptadecanoyl-sn-glycerol 3-phosphate => CoA + 1,2-dianteisoheptadecanoyl-sn-glycerol 3-phosphate  (cytosol)

222. FACOAL170(ISO) (rxn05252), EC 6.2.1.3
   ATP + CoA + H+ + fa11 => PPi + AMP + fa11coa  (cytosol)

223. isoheptadecanoyl-1-acylglycerol-3-phosphate O-acyltransferase (rxn10214), EC 2.3.1.51
   fa11coa + 1-isoheptadecanoyl-sn-glycerol 3-phosphate => CoA + 1,2-diisoheptadecanoyl-sn-glycerol 3-phosphate  (cytosol)

224. tetradecanoyl-ACP:[acyl-carrier-protein] transferase (rxn05457), EC 2.3.1.1
   CoA + Myristoyl-ACP <=> Myristoyl-CoA + ACP  (cytosol)

225. myristoyl-1-acylglycerol-3-phosphate O-acyltransferase (rxn10212), EC 2.3.1.51
   Myristoyl-CoA + 1-tetradecanoyl-sn-glycerol 3-phosphate => CoA + 1,2-ditetradecanoyl-sn-glycerol 3-phosphate  (cytosol)

226. 1-tetradec-7-enoyl-sn-glycerol 3-phosphate O-acyltransferase (n-C14:1) (rxn08085), EC 2.3.1.51
   Tetradecenoyl-ACP + 1-tetradec-7-enoyl-sn-glycerol 3-phosphate <=> ACP + 1,2-ditetradec-7-enoyl-sn-glycerol 3-phosphate  (cytosol)

227. 1-octadec-7-enoyl-sn-glycerol 3-phosphate O-acyltransferase (n-C18:1) (rxn08089), EC 2.3.1.51
   Octadecenoyl-ACP + 1-octadec-11-enoyl-sn-glycerol 3-phosphate <=> ACP + 1,2-dioctadec-11-enoyl-sn-glycerol 3-phosphate  (cytosol)

228. rxn05778, EC 1.4.1.1, 1.4.1.2, 1.4.1.3, 1.4.1.4, 1.4.1.5, 1.4.1.7, 1.4.1.8, 1.4.1.9, 1.4.1.10, 1.4.1.12, 1.4.1.15, 1.4.1.19, 1.4.1.20
   NADH + NH3 + 2-Oxo acid => H2O + NAD + alpha-Amino acid  (cytosol)

229. rxn05779, EC 1.4.1.1, 1.4.1.2, 1.4.1.3, 1.4.1.4, 1.4.1.5, 1.4.1.7, 1.4.1.8, 1.4.1.9, 1.4.1.10, 1.4.1.12, 1.4.1.15, 1.4.1.19, 1.4.1.20
   NADPH + NH3 + 2-Oxo acid => H2O + NADP + alpha-Amino acid  (cytosol)

230. 3-Acylpyruvate acylhydrolase (rxn05856), EC 3.7.1.5
   H2O + 3-Acylpyruvate => Pyruvate + Carboxylic acid + H+  (cytosol)

231. Secondary_alcohol:NAD+ oxidoreductase (rxn05872), EC 1.1.1.1
   NADH + H+ + Ketone => NAD + Secondary alcohol  (cytosol)

232. Orthophosphoric-monoester phosphohydrolase (alkaline optimum) (rxn05874), EC 3.1.3.1, 3.1.3.2
   H2O + Phosphate monoester => Phosphate + Alcohol + H+  (cytosol)

233. Dethiobiotin:sulfur sulfurtransferase (rxn05927), EC 2.8.1.6
   2 S-Adenosyl-L-methionine + S + Dethiobiotin => 2 L-Methionine + BIOT + 2 5'-Deoxyadenosine  (cytosol)

234. L-Histidinal:NAD+ oxidoreductase (rxn05934), EC 1.1.1.23
   2 NADH + H+ + L-Histidine => H2O + 2 NAD + L-Histidinal  (cytosol)

235. acyl-[acyl-carrier-protein]:NAD+ oxidoreductase (rxn05994), EC 1.3.1.9
   NADH + H+ + trans-2,3-Dehydroacyl-[acyl-carrier protein] => NAD + Acyl-[acyl-carrier protein]  (cytosol)

236. Acyl-[acyl-carrier protein]:NADP+ oxidoreductase (A-specific) (rxn05995), EC 1.3.1.10, 1.3.1.39
   NADPH + H+ + trans-2,3-Dehydroacyl-[acyl-carrier protein] => NADP + Acyl-[acyl-carrier protein]  (cytosol)

237. NADH:ubiquinone oxidoreductase (rxn06108), EC 1.6.5.3
   NADH + H+ + Q => NAD + QH2  (cytosol)

238. 1-Haloalkane halidohydrolase (rxn06155), EC 3.8.1.5
   H2O + 1-Haloalkane <=> H+ + 1-Alcohol + Halide  (cytosol)

239. (S)-2-haloacid halidohydrolase (rxn06500), EC 3.8.1.2, 3.8.1.10
   H2O + (S)-2-Haloacid <=> 2 H+ + Halide + (R)-2-Hydroxyacid  (cytosol)

240. UDPgalactose:beta-D-galactosyl-1,4-N-acetyl-D-glucosaminide (rxn06244), EC 2.4.1.87
   UDP-galactose + beta-D-Galactosyl-1,4-N-acetyl-D-glucosaminyl-R <=> UDP + alpha-D-Galactosyl-1,3-beta-D-galactosyl-1,4-N-acetyl-D- glucosaminyl-R  (cytosol)

241. rxn06285, EC 2.1.1.72
   S-Adenosyl-L-methionine + DNA adenine => S-Adenosyl-homocysteine + H+ + DNA 6-methylaminopurine  (cytosol)

242. tRNA-uridine uracilmutase (rxn06298), EC 5.4.99.12
   tRNA uridine => tRNA pseudouridine  (cytosol)

243. alpha-L-fucoside fucohydrolase (rxn06328), EC 3.2.1.51
   H2O + alpha-L-Fucoside => Alcohol + L-Fucose  (cytosol)

244. (3R)-3-Hydroxyacyl-CoA hydro-lyase (rxn06347), EC 4.2.1.17
   (R)-3-Hydroxyacyl-CoA <=> H2O + cis-2,3-Dehydroacyl-CoA  (cytosol)

245. ADP-D-ribosyl-[dinitrogen reductase] ADPribosylhydrolase (rxn06381), EC 3.2.2.24
   H2O + ADP-D-ribosyl-[dinitrogen reductase] <=> ADP-D-ribose + [Dinitrogen reductase]  (cytosol)

246. rxn06394, EC 3.2.1.18
   H2O + GM3 => Neu5Ac + LacCer  (cytosol)

247. Hydrogen selenide:NADP+ oxidoreductase (rxn06418), EC 1.8.1.2
   3 NADP + 9 H+ + Selenite => 3 H2O + 3 NADPH + Selenide  (cytosol)

248. tRNA-guanine:queuine tRNA-ribosyltransferase (rxn06485), EC 2.4.2.29
   Base Q + tRNA guanine => H+ + Guanine + tRNA queuine  (cytosol)

249. Monoamide of a dicarboxylic acid amidohydrolase (rxn06489), EC 3.5.1.3
   H2O + Monoamide of a dicarboxylic acid => NH3 + Dicarboxylate  (cytosol)

250. NADH:protein-disulfide oxidoreductase (rxn06525), EC 1.8.1.8
   NAD + Protein dithiol => NADH + H+ + Protein disulfide  (cytosol)

251. NADPH:protein-disulfide oxidoreductase (rxn06526), EC 1.8.1.8
   NADP + Protein dithiol <=> NADPH + H+ + Protein disulfide  (cytosol)

252. UDPglucose:poly(glycerol-phosphate) alpha-D-glucosyltransferase (rxn06565), EC 2.4.1.52
   UDP-glucose + (Glycerophosphate)n <=> UDP + alpha-D-Glucosylpoly(glycerol phosphate)  (cytosol)

253. S-(2-Hydroxyacyl)glutathione hydrolase (rxn06584), EC 3.1.2.6
   H2O + S-(2-Hydroxyacyl)glutathione => GSH + 2-Hydroxy carboxylate  (cytosol)

254. S-Adenosyl-L-methionine:protein-L-isoaspartate O-methyltransferase (rxn06614), EC 2.1.1.77
   S-Adenosyl-L-methionine + Protein L-isoaspartate => S-Adenosyl-homocysteine + Protein L-isoaspartate methyl ester  (cytosol)

255. Aminoacyl-tRNA aminoacylhydrolase (rxn06624), EC 3.1.1.29
   H2O + N-Substituted aminoacyl-tRNA => H+ + tRNA + N-Substituted amino acid  (cytosol)

256. rxn06655, EC 1.1.1.170, 1.1.1.270, 1.14.13.72
   3 NADPH + 3 O2 + 3 H+ + Methostenol => 4 H2O + 3 NADP + CO2 + Lathosterol  (cytosol)

257. biotin-carboxyl-carrier-protein:carbon-dioxide ligase (ADP-forming) (rxn06672), EC 6.3.4.14
   ATP + H2CO3 + Holo-[carboxylase] <=> ADP + Phosphate + H+ + Carboxybiotin-carboxyl-carrier protein  (cytosol)

258. Digalactosyl-diacylglycerol galactohydrolase (rxn06701), EC 3.2.1.22
   H2O + DGDG => Galactose + MGDG  (cytosol)

259. 1-methyl-4-phenyl-1,2,3,6-tetrahydropyridine,NADPH:oxygen (rxn06719), EC 1.14.13.8
   NADPH + O2 + H+ + MPTP => H2O + NADP + 1-Methyl-4-phenyl-1,2,3,6-tetrahydropyridine N-oxide  (cytosol)

260. rxn06760, EC 3.2.1.18
   H2O + GD1a => Neu5Ac + GM1  (cytosol)

261. D-Galactosyl-N-acetyl-D-galactosaminyl-(N-acetylneuraminyl)-D- (rxn06751), EC 3.2.1.23
   H2O + GM1 => Galactose + GM2  (cytosol)

262. rxn06752, EC 3.2.1.18
   H2O + GM2 => Neu5Ac + GA2  (cytosol)

263. Cyanoglycoside glucohydrolase (rxn06823), EC 3.2.1.21
   H2O + Cyanoglycoside => D-Glucose + Cyanohydrin  (cytosol)

264. rxn06889, EC 1.1.1.1
   cis-3-Chloro-2-propene-1-ol => 2 H+ + cis-3-Chloroallyl aldehyde  (cytosol)

265. Formyl-L-methionyl peptide amidohydrolase (rxn06947), EC 3.5.1.88
   H2O + Formyl-L-methionyl peptide <=> Formate + H+ + Methionyl peptide  (cytosol)

266. rubredoxin:superoxide oxidoreductase (rxn06958), EC 1.15.1.2
   2 H+ + O2- + Reduced rubredoxin <=> H2O2 + Oxidized rubredoxin  (cytosol)

267. rxn07056, EC 3.5.1.1, 3.5.1.2, 3.5.1.3, 3.5.1.4, 3.5.1.5, 3.5.1.6, 3.5.1.12, 3.5.1.19, 3.5.1.20, 3.5.1.29, 3.5.1.30, 3.5.1.35, 3.5.1.38, 3.5.1.42, 3.5.1.43, 3.5.1.44
   H2O + Amide => NH3 + Carboxylic acid  (cytosol)

268. rxn07059, EC 3.5.3.5, 3.5.3.6, 3.5.3.9, 3.5.3.12, 3.5.3.13
   NH3 + Amide => H2O + H+ + Amidines  (cytosol)

269. alpha-D-glucuronate:N-acetyl-beta-D-galactosaminyl-(1->4)-beta-D- (rxn07241), EC 2.4.1.226
   UDPglucuronate + N-Acetyl-beta-D-galactosaminyl-(1->4)-beta-D- glucuronosylproteoglycan <=> UDP + beta-D-Glucuronosyl-(1->3)-N-acetyl-beta-D-galactosaminyl-(1->4)- beta-D-glucuronosylproteoglycan  (cytosol)

270. FAD AMP-lyase (cyclic-FMN-forming) (rxn07452), EC 4.6.1.15
   AMP + Riboflavin cyclic-4',5'-phosphate => FAD  (cytosol)

271. rxn07846, EC 4.6.1.-
   2 GTP <=> 2 PPi + cdiGMP  (cytosol)

272. 3-oxoacyl-[acyl-carrier-protein] reductase (n-C12:1) (rxn07987), EC 1.1.1.100
   NADPH + H+ + 3-oxo-cis-dodec-5-enoyl-[acyl-carrier protein] => NADP + (R)-3-hydroxy-cis-dodec-5-enoyl-[acyl-carrier protein]  (cytosol)

273. 3-oxoacyl-[acyl-carrier-protein] reductase (n-C14:1) (rxn07989), EC 1.1.1.100
   NADPH + H+ + 3-oxo-cis-myristol-7-eoyl-[acyl-carrier protein] => NADP + (R)-3-hydroxy-cis-myristol-7-eoyl-[acyl-carrier protein]  (cytosol)

274. 3-oxoacyl-[acyl-carrier-protein] reductase (n-C16:1) (rxn07991), EC 1.1.1.100
   NADPH + H+ + 3-oxo-cis-palm-9-eoyl-[acyl-carrier protein] => NADP + (R)-3-hydroxy-cis-palm-9-eoyl-[acyl-carrier protein]  (cytosol)

275. 3-oxoacyl-[acyl-carrier-protein] reductase (n-C18:0) (rxn07992), EC 1.1.1.100
   NADPH + H+ + 3-Oxooctadecanoyl-[acyl-carrier protein] => NADP + R-3-Hydroxyoctadecanoyl-acyl-carrierprotein-  (cytosol)

276. 3-oxoacyl-[acyl-carrier-protein] reductase (n-C18:1) (rxn07993), EC 1.1.1.100
   NADPH + H+ + 3-oxo-cis-vacc-11-enoyl-[acyl-carrier protein] => NADP + (R)-3-hydroxy-cis-vacc-11-enoyl-[acyl-carrier protein]  (cytosol)

277. 3-oxoacyl-[acyl-carrier-protein] reductase (n-C4:0) (rxn07994), EC 1.1.1.100
   NADPH + H+ + Acetoacetyl-ACP => NADP + (R)-3-Hydroxyacyl-[acyl-carrier protein]  (cytosol)

278. 1-tetradecanoyl-sn-glycerol 3-phosphate O-acyltransferase (n-C12:0) (rxn08083), EC 2.3.1.51
   Dodecanoyl-ACP + 1-dodecanoyl-sn-glycerol 3-phosphate => ACP + 1,2-didodecanoyl-sn-glycerol 3-phosphate  (cytosol)

279. 1-tetradecanoyl-sn-glycerol 3-phosphate O-acyltransferase (n-C14:0) (rxn08084), EC 2.3.1.51
   Myristoyl-ACP + 1-tetradecanoyl-sn-glycerol 3-phosphate => ACP + 1,2-ditetradecanoyl-sn-glycerol 3-phosphate  (cytosol)

280. 1-hexadecanoyl-sn-glycerol 3-phosphate O-acyltransferase (n-C16:0) (rxn08086), EC 2.3.1.51
   Palmitoyl-ACP + 1-hexadecanoyl-sn-glycerol 3-phosphate => ACP + 1,2-dihexadecanoyl-sn-glycerol 3-phosphate  (cytosol)

281. Biotin synthase (rxn08180), EC 2.8.1.6
   S-Adenosyl-L-methionine + S + Dethiobiotin => L-Methionine + H+ + BIOT + 5'-Deoxyadenosine  (cytosol)

282. diacylglycerol kinase (n-C12:0) (rxn08294), EC 2.7.1.107
   ATP + 1,2-Diacyl-sn-glycerol didodecanoyl => ADP + 1,2-didodecanoyl-sn-glycerol 3-phosphate  (cytosol)

283. diacylglycerol kinase (n-C14:0) (rxn08295), EC 2.7.1.107
   ATP + 1,2-Diacyl-sn-glycerol ditetradecanoyl => ADP + 1,2-ditetradecanoyl-sn-glycerol 3-phosphate  (cytosol)

284. diacylglycerol kinase (n-C14:1) (rxn08296), EC 2.7.1.107
   ATP + 1,2-Diacyl-sn-glycerol ditetradec-7-enoyl => ADP + 1,2-ditetradec-7-enoyl-sn-glycerol 3-phosphate  (cytosol)

285. diacylglycerol kinase (n-C16:0) (rxn08297), EC 2.7.1.107
   ATP + 1,2-Diacyl-sn-glycerol dihexadecanoyl => ADP + 1,2-dihexadecanoyl-sn-glycerol 3-phosphate  (cytosol)

286. diacylglycerol kinase (n-C16:1) (rxn08298), EC 2.7.1.107
   ATP + 1,2-Diacyl-sn-glycerol dihexadec-9-enoyl => ADP + 1,2-dihexadec-9-enoyl-sn-glycerol 3-phosphate  (cytosol)

287. diacylglycerol kinase (n-C18:0) (rxn08299), EC 2.7.1.107
   ATP + 1,2-Diacyl-sn-glycerol dioctadecanoyl => ADP + 1,2-dioctadecanoyl-sn-glycerol 3-phosphate  (cytosol)

288. diacylglycerol kinase (n-C18:1) (rxn08300), EC 2.7.1.107
   ATP + 1,2-Diacyl-sn-glycerol dioctadec-11-enoyl => ADP + 1,2-dioctadec-11-enoyl-sn-glycerol 3-phosphate  (cytosol)

289. enoyl-[acyl-carrier-protein] reductase (NADH) (n-C12:1) (rxn08386), EC 1.3.1.9
   NADH + H+ + trans-3-cis-5-dodecenoyl-[acyl-carrier protein] => NAD + cis-dodec-5-enoyl-[acyl-carrier protein]  (cytosol)

290. enoyl-[acyl-carrier-protein] reductase (NADPH) (n-C12:1) (rxn08387), EC 1.3.1.10
   NADPH + H+ + trans-3-cis-5-dodecenoyl-[acyl-carrier protein] => NADP + cis-dodec-5-enoyl-[acyl-carrier protein]  (cytosol)

291. enoyl-[acyl-carrier-protein] reductase (NADH) (n-C14:1) (rxn08390), EC 1.3.1.9
   NADH + H+ + trans-3-cis-7-myristoleoyl-[acyl-carrier protein] => NAD + Tetradecenoyl-ACP  (cytosol)

292. fatty-acyl-ACP hydrolase (rxn08435), EC 3.1.2.14
   H2O + Tetradecenoyl-ACP => H+ + ACP + tetradecenoate  (cytosol)

293. fatty-acid-CoA ligase (tetradecenoate transport via vectoral Co-A coupling) (rxn08451), EC 6.2.1.3
   ATP + CoA + H+ + tetradecenoate => PPi + AMP + Tetradecenoyl-CoA  (cytosol)

294. enoyl-[acyl-carrier-protein] reductase (NADPH) (n-C14:1) (rxn08391), EC 1.3.1.10
   NADPH + H+ + trans-3-cis-7-myristoleoyl-[acyl-carrier protein] => NADP + Tetradecenoyl-ACP  (cytosol)

295. enoyl-[acyl-carrier-protein] reductase (NADH) (n-C16:1) (rxn08394), EC 1.3.1.9
   NADH + H+ + trans-3-cis-9-palmitoleoyl-[acyl-carrier protein] => NAD + Hexadecenoyl-ACP  (cytosol)

296. 1-hexadec-7-enoyl-sn-glycerol 3-phosphate O-acyltransferase (n-C16:1) (rxn08087), EC 2.3.1.51
   Hexadecenoyl-ACP + 1-hexadec-9-enoyl-sn-glycerol 3-phosphate => ACP + 1,2-dihexadec-9-enoyl-sn-glycerol 3-phosphate  (cytosol)

297. fatty-acyl-ACP hydrolase (rxn08437), EC 3.1.2.14
   H2O + Hexadecenoyl-ACP => H+ + ACP + hexadecenoate  (cytosol)

298. fatty-acid-CoA ligase (hexadecenoate transport via vectoral Co-A coupling) (rxn08453), EC 6.2.1.3
   ATP + CoA + H+ + hexadecenoate => PPi + AMP + Hexadecenoyl-CoA  (cytosol)

299. enoyl-[acyl-carrier-protein] reductase (NADPH) (n-C16:1) (rxn08395), EC 1.3.1.10
   NADPH + H+ + trans-3-cis-9-palmitoleoyl-[acyl-carrier protein] => NADP + Hexadecenoyl-ACP  (cytosol)

300. enoyl-[acyl-carrier-protein] reductase (NADH) (n-C18:0) (rxn08396), EC 1.3.1.9
   NADH + H+ + trans-octadec-2-enoyl-[acyl-carrier protein] => NAD + Octadecanoyl-ACP  (cytosol)

301. 1-octadecanoyl-sn-glycerol 3-phosphate O-acyltransferase (n-C18:0) (rxn08088), EC 2.3.1.51
   Octadecanoyl-ACP + 1-octadecanoyl-sn-glycerol 3-phosphate => ACP + 1,2-dioctadecanoyl-sn-glycerol 3-phosphate  (cytosol)

302. enoyl-[acyl-carrier-protein] reductase (NADPH) (n-C18:0) (rxn08397), EC 1.3.1.10
   NADPH + H+ + trans-octadec-2-enoyl-[acyl-carrier protein] => NADP + Octadecanoyl-ACP  (cytosol)

303. enoyl-[acyl-carrier-protein] reductase (NADH) (n-C18:1) (rxn08398), EC 1.3.1.9
   NADH + H+ + trans-3-cis-11-vacceoyl-[acyl-carrier protein] => NAD + Octadecenoyl-ACP  (cytosol)

304. fatty-acyl-ACP hydrolase (rxn09455), EC 3.1.2.14
   H2O + Octadecenoyl-ACP => H+ + ACP + octadecenoate  (cytosol)

305. fatty-acid-CoA ligase (octadecenoate transport via vectoral Co-A coupling) (rxn08455), EC 6.2.1.3
   ATP + CoA + H+ + octadecenoate => PPi + AMP + Octadecenoyl-CoA  (cytosol)

306. enoyl-[acyl-carrier-protein] reductase (NADPH) (n-C18:1) (rxn08399), EC 1.3.1.10
   NADPH + H+ + trans-3-cis-11-vacceoyl-[acyl-carrier protein] => NADP + Octadecenoyl-ACP  (cytosol)

307. 3-hydroxyacyl-CoA dehydratase (3-hydroxyoctadecanoyl-CoA) (rxn08413), EC 4.2.1.17
   H2O + (2E)-Octadecenoyl-CoA => (S)-3-Hydroxyoctadecanoyl-CoA  (cytosol)

308. fatty-acid-CoA ligase (decanoate transport via vectoral Co-A coupling) (rxn08448), EC 6.2.1.3
   ATP + CoA + H+ + Decanoate => PPi + AMP + Decanoyl-CoA  (cytosol)

309. fatty-acid-CoA ligase (dodecanoate transport via vectoral Co-A coupling) (rxn08449), EC 6.2.1.3
   ATP + CoA + H+ + ddca => PPi + AMP + Lauroyl-CoA  (cytosol)

310. fatty-acid-CoA ligase (octadecanoate transport via vectoral Co-A coupling) (rxn08454), EC 6.2.1.3
   ATP + CoA + H+ + ocdca => PPi + AMP + strcoa  (cytosol)

311. stearoyl-1-acylglycerol-3-phosphate O-acyltransferase (rxn10213), EC 2.3.1.51
   strcoa + 1-octadecanoyl-sn-glycerol 3-phosphate => CoA + 1,2-dioctadecanoyl-sn-glycerol 3-phosphate  (cytosol)

312. fatty-acid-CoA ligase (hexanoate transport via vectoral Co-A coupling) (rxn08456), EC 6.2.1.3
   ATP + CoA + H+ + Hexanoate => PPi + AMP + Hexanoyl-CoA  (cytosol)

313. fatty-acid-CoA ligase (octanoate transport via vectoral Co-A coupling) (rxn08457), EC 6.2.1.3
   ATP + CoA + H+ + octanoate => PPi + AMP + Octanoyl-CoA  (cytosol)

314. Glycerophosphodiester phosphodiesterase (Glycerophosphoserine) (rxn08668), EC 3.1.4.46
   H2O + Glycerophosphoserine => L-Serine + Glycerol-3-phosphate  (cytosol)

315. Glycerophosphodiester phosphodiesterase (Glycerophosphoglycerol) (rxn08669), EC 3.1.4.46
   H2O + Glycerophosphoglycerol => Glycerol-3-phosphate + Glycerol  (cytosol)

316. Lysyl-tRNA synthetase (rxn08857), EC 6.1.1.6
   ATP + L-Lysine + H+ + tRNA(Lys) => PPi + AMP + L-Lysine-tRNA (Lys)  (cytosol)

317. murein L,D-carboxypeptidase (murein5px4p) (periplasm) (rxn08926), EC 3.4.17.13
   H2O + two disacharide linked murein units, pentapeptide crosslinked tetrapeptide (A2pm->D-ala) (middle of chain) <=> Ala-Ala + two disacharide linked murein units, tripeptide crosslinked tetrapeptide (A2pm->D-ala) (middle of chain)  (cytosol)

318. murein L,D-carboxypeptidase (murein5p5p) (periplasm) (rxn08928), EC 3.4.17.13
   H2O + two linked disacharide pentapeptide murein units (uncrosslinked, middle of chain) <=> Ala-Ala + two linked disacharide pentapeptide and tripeptide murein units (uncrosslinked, middle of chain)  (cytosol)

319. 5'-nucleotidase (dIMP) (rxn09010), EC 3.1.3.5
   H2O + dIMP => Phosphate + H+ + Deoxyinosine  (cytosol)

320. Nucleoside triphosphate tripolyhydrolase (rxn09016), EC 3.1.5.1
   H2O + GTP => H+ + Guanosine + Triphosphate  (cytosol)

321. polyphosphate kinase (rxn09176), EC 2.7.4.1
   ATP + Phosphate + H+ <=> ADP + PPi  (cytosol)

322. Sulfate adenyltransferase (rxn09240), EC 2.7.7.4
   H2O + ATP + GTP + Sulfate => Phosphate + PPi + GDP + APS  (cytosol)

323. UDP-N-acetyl-D-glucosamine pyrophosphohydrolase (periplasm) (rxn09341), EC 3.6.1.45
   H2O + UDP-N-acetylglucosamine => UMP + N-Acetyl-D-glucosamine1-phosphate  (cytosol)

324. N-acetyl-D-glucosamine 1-phosphatase (periplasm) (rxn08038), EC 3.1.3.10
   H2O + N-Acetyl-D-glucosamine1-phosphate => Phosphate + H+ + N-Acetyl-D-glucosamine  (cytosol)

325. ATP:N-acetyl-D-glucosamine 1-phosphotransferase (rxn13990), EC 2.7.1.162
   ATP + N-Acetyl-D-glucosamine <=> ADP + N-Acetyl-D-glucosamine1-phosphate  (cytosol)

326. UDPgalactose pyrophosphohydrolase (rxn09348), EC 3.6.1.45
   H2O + UDP-galactose => UMP + D-Galactose 1-phosphate  (cytosol)

327. D-galactose 1-phosphatase (rxn08571), EC 3.1.3.10
   H2O + D-Galactose 1-phosphate => Phosphate + H+ + Galactose  (cytosol)

328. UDP-D-glucuronate pyrophosphohydrolase (periplasm) (rxn09355), EC 3.6.1.45
   H2O + UDPglucuronate => UMP + D-Glucuronate 1-phosphate  (cytosol)

329. L-sorbitol dehydrogenase (L-sorbose-producing) (rxn09395), EC 1.1.1.14
   NADH + H+ + L-Sorbose => NAD + D-Gulitol  (cytosol)

330. 1,4-alpha-glucan branching enzyme (rxn09399), EC 2.4.1.18
   Amylose <=> Glycogen  (cytosol)

331. cpd00155 phosphorylase (rxn05740), EC 2.4.1.1
   Phosphate + H+ + Glycogen <=> Glucose-1-phosphate + glycogen(n-1)  (cytosol)

332. glycogen phosphorylase (rxn10363), EC 2.4.1.1
   Phosphate + H+ + branching glycogen <=> Glucose-1-phosphate + glycogen(n-1)branch  (cytosol)

333. glycogen synthase (ADPGlc) (rxn08615), EC 2.4.1.21
   ADPglucose + glycogen(n-1) <=> ADP + Glycogen  (cytosol)

334. 1,4-alpha-glucan branching enzyme (glycogen -> bglycogen) (rxn08605), EC 2.4.1.18
   Glycogen <=> branching glycogen  (cytosol)

335. glycogen synthase (UDPGlc) (rxn09398), EC 2.4.1.11
   UDP-glucose + glycogen(n-1) <=> UDP + Glycogen  (cytosol)

336. glutamate-5-semialdehyde dehydrogenase (rxn09412), EC 1.2.1.41
   NADH + L-Glutamyl 5-phosphate <=> NAD + Phosphate + L-Glutamate5-semialdehyde  (cytosol)

337. fatty-acid--CoA ligase (n-C26:0), peroxisomal (rxn09445), EC 6.2.1.3
   ATP + CoA + H+ + hexacosanoate => PPi + AMP + Hexacosanoyl-CoA  (cytosol)

338. fatty-acid--CoA ligase (n-C24:0), peroxisomal (rxn09446), EC 6.2.1.3
   ATP + CoA + H+ + tetracosanoate => PPi + AMP + Lignoceroyl-CoA  (cytosol)

339. fatty-acyl-ACP hydrolase (rxn09454), EC 3.1.2.14
   H2O + Octadecynoyl-ACP => H+ + ACP + octadecynoate  (cytosol)

340. fatty-acid--CoA ligase (octadecynoate) (rxn09447), EC 6.2.1.3
   ATP + CoA + H+ + octadecynoate => PPi + AMP + Octadecynoyl-CoA  (cytosol)

341. 3-hydroxyacyl-CoA dehydratase (3-hydroxyhexacosyl-CoA), peroxisomal (rxn09473), EC 4.2.1.17
   H2O + trans-Hexacos-2-enoyl-CoA <=> (S)-3-Hydroxyhexacosyl-CoA  (cytosol)

342. NADH dehydrogenase, mitochondrial (rxn09523), EC 1.6.99.3
   NADH + H+ + Ubiquinone-6 => NAD + Ubiquinol-6  (cytosol)

343. biotin synthase (rxn09531), EC 2.8.1.6
   S + Dethiobiotin => 2 H+ + BIOT  (cytosol)

344. 4-amino-5-hydroxymethyl-2-methylpyrimidine synthetase (rxn09633)
   AIR => Phosphate + Glycolaldehyde + Toxopyrimidine  (cytosol)

345. cytosine 5-methyltransferase (rxn09888), EC 2.1.1.37
   S-Adenosyl-L-methionine + Cytosine => S-Adenosyl-homocysteine + H+ + 5-Methylcytosine  (cytosol)

346. dihydroxy-acid dehydratase (2,3-dihydroxy-3-methylpentanoate) (rxn09889), EC 4.2.1.9
   2,3-Dihydroxy-3-methylvalerate => H2O + (R)-2-Oxo-3-methylpentanoate  (cytosol)

347. alpha-amylase (rxn09952), EC 3.2.1.1
   Starch <=> Dextrin  (cytosol)

348. alpha-N-arabinofuranosidase (rxn09988), EC 3.2.1.55
   2 H2O + Arabinan <=> 3 L-Arabinose  (cytosol)

349. 3-phytase (rxn09991), EC 3.1.3.8
   H2O + Phytate => Phosphate + H+ + Inositol 1,3,4,5,6-pentakisphosphate  (cytosol)

350. xylan 1,4-beta-xylosidase (rxn09995), EC 3.2.1.37
   H2O + 1,4-beta-D-Xylan <=> Xylose  (cytosol)

351. fatty-acid--CoA ligase (Iso-C16:1) (rxn10019), EC 6.2.1.3
   ATP + CoA + Fatty acid (Iso-C16:1) => PPi + AMP + Iso-C16:1 CoA  (cytosol)

352. fatty-acid--CoA ligase (anteiso-C17:1) (rxn10020), EC 6.2.1.3
   ATP + CoA + Fatty acid (Anteiso-C17:1) => PPi + AMP + Anteiso-C17:1 CoA  (cytosol)

353. fatty-acid--CoA ligase (Iso-C17:1) (rxn10021), EC 6.2.1.3
   ATP + CoA + Fatty acid (Iso-C17:1) => PPi + AMP + Iso-C17:1 CoA  (cytosol)

354. dCMP deaminase (CMP) (rxn10054), EC 3.5.4.12
   H2O + CMP + H+ => NH3 + UMP  (cytosol)

355. NAD kinase (GTP) (rxn10056), EC 2.7.1.23
   NAD + GTP => NADP + GDP  (cytosol)

356. NAD kinase (dGTP) (rxn10058), EC 2.7.1.23
   NAD + dGTP => NADP + dGDP  (cytosol)

357. NAD kinase (dTTP) (rxn10060), EC 2.7.1.23
   NAD + TTP => NADP + dTDP  (cytosol)

358. cob(I)alamin adenosyltransferase (rxn10091), EC 2.5.1.17
   H2O + ATP + Cbl <=> Phosphate + PPi + Calomide  (cytosol)

359. CDP-glycerol:poly(glycerophosphate) glycerophosphotransferase (rxn10192), EC 2.7.8.12
   45 CDPglycerol + N-Acetyl-beta-D-mannosaminyl-1,4-N-acetyl-D- glucosaminyldiphosphoundecaprenol => 45 CMP + Prenol-45n teichoic acid  (cytosol)

360. Poly(glycerol-phosphate) alpha-glucosyltransferase (rxn10193), EC 2.4.1.52
   45 UDP-glucose + Prenol-45n teichoic acid => 45 UDP + Prenol-45n teichoic acid-glucose substituted  (cytosol)

361. palmitoyl-1-acylglycerol-3-phosphate O-acyltransferase (rxn10211), EC 2.3.1.51
   Palmitoyl-CoA + 1-hexadecanoyl-sn-glycerol 3-phosphate => CoA + 1,2-dihexadecanoyl-sn-glycerol 3-phosphate  (cytosol)

362. isoheptadecanoyl-phosphatidylserine decarboxylase (rxn10232), EC 4.1.1.65
   CO2 + Diisoheptadecanoylphosphatidylethanolamine => 2 H+ + Diisoheptadecanoylphosphatidylserine  (cytosol)

363. anteisoheptadecanoyl-phosphatidylserine decarboxylase (rxn10233), EC 4.1.1.65
   CO2 + Dianteisoheptadecanoylphosphatidylethanolamine => 2 H+ + Dianteisoheptadecanoylphosphatidylserine  (cytosol)

364. isotetradecanoyl-phosphatidylserine decarboxylase (rxn10234), EC 4.1.1.65
   CO2 + Diisotetradecanoylphosphatidylethanolamine => 2 H+ + Diisotetradecanoylphosphatidylserine  (cytosol)

365. isopentadecanoyl-phosphatidylserine decarboxylase (rxn10235), EC 4.1.1.65
   CO2 + Diisopentadecanoylphosphatidylethanolamine => 2 H+ + Diisopentadecanoylphosphatidylserine  (cytosol)

366. anteisopentadecanoyl-phosphatidylserine decarboxylase (rxn10236), EC 4.1.1.65
   CO2 + Dianteisopentadecanoylphosphatidylethanolamine => 2 H+ + Dianteisopentadecanoylphosphatidylserine  (cytosol)

367. isohexadecanoyl-phosphatidylserine decarboxylase (rxn10237), EC 4.1.1.65
   CO2 + Diisohexadecanoylphosphatidylethanolamine => 2 H+ + Diisohexadecanoylphosphatidylserine  (cytosol)

368. isoheptadecanoyl-Diacylglycerol kinase (rxn10253), EC 2.7.1.107
   ATP + 1,2-Diisoheptadecanoyl-sn-glycerol => ADP + 1,2-diisoheptadecanoyl-sn-glycerol 3-phosphate  (cytosol)

369. anteisoheptadecanoyl-Diacylglycerol kinase (rxn10254), EC 2.7.1.107
   ATP + 1,2-Dianteisoheptadecanoyl-sn-glycerol => ADP + 1,2-dianteisoheptadecanoyl-sn-glycerol 3-phosphate  (cytosol)

370. isotetradecanoyl-Diacylglycerol kinase (rxn10255), EC 2.7.1.107
   ATP + 1,2-Diisotetradecanoyl-sn-glycerol => ADP + 1,2-diisotetradecanoyl-sn-glycerol 3-phosphate  (cytosol)

371. isopentadecanoyl-Diacylglycerol kinase (rxn10256), EC 2.7.1.107
   ATP + 1,2-Diisopentadecanoyl-sn-glycerol => ADP + 1,2-diisopentadecanoyl-sn-glycerol 3-phosphate  (cytosol)

372. anteisopentadecanoyl-Diacylglycerol kinase (rxn10257), EC 2.7.1.107
   ATP + 1,2-Dianteisopentadecanoyl-sn-glycerol => ADP + 1,2-dianteisopentadecanoyl-sn-glycerol 3-phosphate  (cytosol)

373. isohexadecanoyl-Diacylglycerol kinase (rxn10258), EC 2.7.1.107
   ATP + 1,2-Diisohexadecanoyl-sn-glycerol => ADP + 1,2-diisohexadecanoyl-sn-glycerol 3-phosphate  (cytosol)

374. palmitoyl-lipoteichoic acid synthesis (n=24), linked, unsubstituted (rxn10289), EC 2.7.8.12
   24 CDPglycerol + Diglucosyl-1,2 dipalmitoylglycerol => 24 CMP + Palmitoyllipoteichoic acid (n=24), linked, unsubstituted  (cytosol)

375. palmitoyl-lipoteichoic acid synthesis (n=24), linked, glucose substituted (rxn10298), EC 2.4.1.52
   24 UDP-glucose + Palmitoyllipoteichoic acid (n=24), linked, unsubstituted => 24 UDP + Palmitoyllipoteichoic acid (n=24), linked, glucose substituted  (cytosol)

376. myristoyl-lipoteichoic acid synthesis (n=24), linked, unsubstituted (rxn10290), EC 2.7.8.12
   24 CDPglycerol + Diglucosyl-1,2 dimyristoylglycerol => 24 CMP + Myristoyllipoteichoic acid (n=24), linked, unsubstituted  (cytosol)

377. myristoyl-lipoteichoic acid synthesis (n=24), linked, glucose substituted (rxn10299), EC 2.4.1.52
   24 UDP-glucose + Myristoyllipoteichoic acid (n=24), linked, unsubstituted => 24 UDP + Myristoyllipoteichoic acid (n=24), linked, glucose substituted  (cytosol)

378. stearoyl-lipoteichoic acid synthesis (n=24), linked, unsubstituted (rxn10291), EC 2.7.8.12
   24 CDPglycerol + Diglucosyl-1,2 distearoylglycerol => 24 CMP + Stearoyllipoteichoic acid (n=24), linked, unsubstituted  (cytosol)

379. stearoyl-lipoteichoic acid synthesis (n=24), linked, glucose substituted (rxn10300), EC 2.4.1.52
   24 UDP-glucose + Stearoyllipoteichoic acid (n=24), linked, unsubstituted => 24 UDP + Stearoyllipoteichoic acid (n=24), linked, glucose substituted  (cytosol)

380. isoheptadecanoyl-lipoteichoic acid synthesis (n=24), linked, unsubstituted (rxn10292), EC 2.7.8.12
   24 CDPglycerol + Diglucosyl-1,2 diisoheptadecanoylglycerol => 24 CMP + Isoheptadecanoyllipoteichoic acid (n=24), linked, unsubstituted  (cytosol)

381. isoheptadecanoyl-lipoteichoic acid synthesis (n=24), linked, glucose substituted (rxn10301), EC 2.4.1.52
   24 UDP-glucose + Isoheptadecanoyllipoteichoic acid (n=24), linked, unsubstituted => 24 UDP + Isoheptadecanoyllipoteichoic acid (n=24), linked, glucose substituted  (cytosol)

382. anteisoheptadecanoyl-lipoteichoic acid synthesis (n=24), linked, unsubstituted (rxn10293), EC 2.7.8.12
   24 CDPglycerol + Diglucosyl-1,2 dianteisoheptadecanoylglycerol => 24 CMP + Anteisoheptadecanoyllipoteichoic acid (n=24), linked, unsubstituted  (cytosol)

383. anteisoheptadecanoyl-lipoteichoic acid synthesis (n=24), linked, glucose substituted (rxn10302), EC 2.4.1.52
   24 UDP-glucose + Anteisoheptadecanoyllipoteichoic acid (n=24), linked, unsubstituted => 24 UDP + Anteisoheptadecanoyllipoteichoic acid (n=24), linked, glucose substituted  (cytosol)

384. isotetradecanoyl-lipoteichoic acid synthesis (n=24), linked, unsubstituted (rxn10294), EC 2.7.8.12
   24 CDPglycerol + Diglucosyl-1,2 diisotetradecanoylglycerol => 24 CMP + Isotetradecanoyllipoteichoic acid (n=24), linked, unsubstituted  (cytosol)

385. isotetradecanoyl-lipoteichoic acid synthesis (n=24), linked, glucose substituted (rxn10303), EC 2.4.1.52
   24 UDP-glucose + Isotetradecanoyllipoteichoic acid (n=24), linked, unsubstituted => 24 UDP + Isotetradecanoyllipoteichoic acid (n=24), linked, glucose substituted  (cytosol)

386. isopentadecanoyl-lipoteichoic acid synthesis (n=24), linked, unsubstituted (rxn10295), EC 2.7.8.12
   24 CDPglycerol + Diglucosyl-1,2 diisopentadecanoylglycerol => 24 CMP + Isopentadecanoyllipoteichoic acid (n=24), linked, unsubstituted  (cytosol)

387. isopentadecanoyl-lipoteichoic acid synthesis (n=24), linked, glucose substituted (rxn10304), EC 2.4.1.52
   24 UDP-glucose + Isopentadecanoyllipoteichoic acid (n=24), linked, unsubstituted => 24 UDP + Isopentadecanoyllipoteichoic acid (n=24), linked, glucose substituted  (cytosol)

388. anteisopentadecanoyl-lipoteichoic acid synthesis (n=24), linked, unsubstituted (rxn10296), EC 2.7.8.12
   24 CDPglycerol + Diglucosyl-1,2 dianteisopentadecanoylglycerol => 24 CMP + Anteisopentadecanoyllipoteichoic acid (n=24), linked, unsubstituted  (cytosol)

389. anteisopentadecanoyl-lipoteichoic acid synthesis (n=24), linked, glucose substituted (rxn10305), EC 2.4.1.52
   24 UDP-glucose + Anteisopentadecanoyllipoteichoic acid (n=24), linked, unsubstituted => 24 UDP + Anteisopentadecanoyllipoteichoic acid (n=24), linked, glucose substituted  (cytosol)

390. isohexadecanoyl-lipoteichoic acid synthesis (n=24), linked, unsubstituted (rxn10297), EC 2.7.8.12
   24 CDPglycerol + Diglucosyl-1,2 diisohexadecanoylglycerol => 24 CMP + Isohexadecanoyllipoteichoic acid (n=24), linked, unsubstituted  (cytosol)

391. isohexadecanoyl-lipoteichoic acid synthesis (n=24), linked, glucose substituted (rxn10306), EC 2.4.1.52
   24 UDP-glucose + Isohexadecanoyllipoteichoic acid (n=24), linked, unsubstituted => 24 UDP + Isohexadecanoyllipoteichoic acid (n=24), linked, glucose substituted  (cytosol)

392. fatty-acid--CoA ligase (Iso-C14:0) (rxn10404), EC 6.2.1.3
   ATP + CoA + H+ + fa1 => PPi + AMP + Iso-C14:0 CoA  (cytosol)

393. fatty-acid--CoA ligase (anteiso-C15:0) (rxn10405), EC 6.2.1.3
   ATP + CoA + H+ + fa4 => PPi + AMP + Anteiso-C15:0 CoA  (cytosol)

394. fatty-acid--CoA ligase (Iso-C15:0) (rxn10406), EC 6.2.1.3
   ATP + CoA + H+ + fa3 => PPi + AMP + Iso-C15:0 CoA  (cytosol)

395. fatty-acid--CoA ligase (Iso-C16:0) (rxn10407), EC 6.2.1.3
   ATP + CoA + H+ + fa6 => PPi + AMP + Iso-C16:0 CoA  (cytosol)

396. fatty-acid--CoA ligase (anteiso-C17:0) (rxn10408), EC 6.2.1.3
   ATP + CoA + H+ + fa12 => PPi + AMP + Anteiso-C17:0 CoA  (cytosol)

397. fatty-acid--CoA ligase (Iso-C17:0) (rxn10409), EC 6.2.1.3
   ATP + CoA + H+ + fa11 => PPi + AMP + Iso-C17:0 CoA  (cytosol)

398. S-Adenosyl-L-methionine:tRNA (guanine-N1-)-methyltransferase (rxn11548), EC 2.1.1.31
   S-Adenosyl-L-methionine + tRNA guanine => S-Adenosyl-homocysteine + H+ + tRNA containing N1-methylguanine  (cytosol)

399. S-Adenosyl-L-methionine:tRNA (guanine-N7-)-methyltransferase (rxn11550), EC 2.1.1.33
   S-Adenosyl-L-methionine + tRNA guanine => S-Adenosyl-homocysteine + tRNA containing N7-methylguanine  (cytosol)

400. S-Adenosyl-L-methionine:tRNA (guanosine-2'-O-)-methyltransferase (rxn11564), EC 2.1.1.34
   S-Adenosyl-L-methionine + tRNA guanine => S-Adenosyl-homocysteine + H+ + tRNA containing 2'-O-methylguanosine  (cytosol)

401. rxn11599, EC 3.5.2.6
   H2O + Penicillin G => H+ + Benzylpenicilloic acid  (cytosol)

402. 4-(phosphonooxy)threonine:NAD oxidoreductase (rxn11663), EC 1.1.1.262
   NAD + 4-(Phosphonooxy)-threonine <=> NADH + CO2 + 3-Amino-2-oxopropyl phosphate  (cytosol)

403. ferrochelatase (rxn12218)
   Fe2+ + Protoporphyrin <=> Heme + 2 H+  (cytosol)

404. (3R)-3-Hydroxyacyl-CoA:NADP+ oxidoreductase (rxn12767), EC 1.1.1.36
   NADPH + H+ + 3-Oxodecanoyl-CoA <=> NADP + (R)-Hydroxydecanoyl-CoA  (cytosol)

405. (R)-Hydroxyacyl-CoA:NADP oxidoreductase (rxn12768), EC 1.1.1.36
   NADPH + H+ + 3-Oxododecanoyl-CoA <=> NADP + (R)-3-Hydroxydodecanoyl-CoA  (cytosol)

406. (3R)-3-Hydroxyacyl-CoA:NADP+ oxidoreductase (rxn12769), EC 1.1.1.36
   NADPH + H+ + 3-Oxotetradecanoyl-CoA <=> NADP + (R)-3-hydroxytetradecanoyl-coa  (cytosol)

407. (3R)-3-Hydroxyacyl-CoA:NADP+ oxidoreductase (rxn12770), EC 1.1.1.36
   NADPH + H+ + 3-Oxohexanoyl-CoA <=> NADP + (R)-Hydroxyhexanoyl-CoA  (cytosol)

408. (3R)-3-Hydroxyacyl-CoA:NADP+ oxidoreductase (rxn12771), EC 1.1.1.36
   NADPH + H+ + 3-Oxooctanoyl-CoA <=> NADP + (R)-Hydroxyoctanoyl-CoA  (cytosol)

409. adenine phosphoribosyltransferase (rxn12778), EC 2.4.2.7
   PPi + AICAR <=> PRPP + C04051  (cytosol)

410. 3-Hydroxybutyryl-CoA-hydratase (rxn13420)
   H2O + Crotonyl-CoA <=> 3-Hydroxybutyryl-CoA  (cytosol)

411. 3-Hydroxybutyryl-CoA-reductase (rxn13421)
   NAD + 3-Hydroxybutyryl-CoA <=> NADH + H+ + Acetoacetyl-CoA  (cytosol)

412. NADH dehydrogenase (methylmenaquinone7 & no proton) (rxn13728), EC 1.6.99.3
   NADH + H+ + methylmenaquinone 7 => NAD + methymenaquinol 7  (cytosol)

413. proline oxidase (rxn13741), EC 1.5.1.2
   L-Proline + Ubiquinone-8 => H+ + 1-Pyrroline-5-carboxylate + Ubiquinol-8  (cytosol)

414. Spermidine dehydrogenase (rxn13906)
   4-Aminobutanal + 1,3-Propanediamine + FADH2 => H2O + FAD + Spermidine  (cytosol)

415. Peptidoglycan subunit synthesis (rxn13936)
   2 Undecaprenyl-diphospho-N-acetylmuramoyl--N-acetylglucosamine-L-ala-D-glu-meso-2-6-diaminopimeloyl-D-ala-D-ala => 2 H+ + 2 Bactoprenyl diphosphate + two linked disacharide pentapeptide murein units (uncrosslinked, middle of chain)  (cytosol)

416. ATP:N-acetyl-D-hexosamine 1-phosphotransferase (rxn14093), EC 2.7.1.162
   ATP + N-Acetyl-D-hexosamine <=> ADP + N-Acetyl-alpha-D-hexosamine 1-phosphate  (cytosol)

417. [enzyme]-S-sulfanylcysteine:tRNA-uridine sulfurtransferase(ATP-hydrolysing) (rxn14132), EC 2.8.1.4
   ATP + tRNA uridine + C15812 <=> PPi + AMP + C15811 + tRNA containing s2U  (cytosol)

418. GDP-mannose: D-fructose-6-phosphate 2-alpha-D-mannosyltransferase (rxn14357), EC 2.4.1.246
   GDP + Mannosylfructose 6-phosphate => D-fructose-6-phosphate + GDP-mannose  (cytosol)

419. N-acyl-L-homoserine-lactone lactonohydrolase (rxn14399), EC 3.1.1.81
   H2O + N-Acyl-L-homoserine lactone <=> N-Acyl-L-homoserine  (cytosol)

420. ATP:[protein]-L-tyrosine O-phosphotransferase (receptor-type) (rxn06181), EC 2.7.10.1, 2.7.10.2, 2.7.12.1, 2.7.12.2
   ATP + Protein tyrosine => ADP + Protein tyrosine phosphate  (cytosol)

421. Protein-tyrosine-phosphate phosphohydrolase (rxn06182), EC 3.1.3.48
   H2O + Protein tyrosine phosphate => Phosphate + H+ + Protein tyrosine  (cytosol)